One subsystem of EMBL GEMs Jannaschia aquimarina GSW M26, a genome-scale metabolic model of Jannaschia aquimarina GSW M26: 3 reactions and 2 genes.
The model file names no subsystems; reactions are grouped by the subsystem or pathway that their identifiers have in BiGG, VMH, KEGG or MetaCyc, so a group may be only a fragment of its pathway.

- ATP + 2 H+ + 2-Dehydro-D-gluconate → ADP + 6-Phospho-2-dehydro-D-gluconate in the cytosol. Dehydrogluconokinase (EC 2.7.1.13), encoded by WP_043917495.1.
- Nicotinamide adenine dinucleotide phosphate - reduced + 6-Phospho-2-dehydro-D-gluconate ⇌ 6-Phospho-D-gluconate + 2 H+ + Nicotinamide adenine dinucleotide phosphate in the cytosol. Phosphogluconate 2 dehydrogenase (EC 1.1.1.43), encoded by WP_043920587.1.
- Flavin adenine dinucleotide oxidized [cytosol] + D-Gluconate [periplasm] ⇌ Flavin adenine dinucleotide reduced [cytosol] + 2-Dehydro-D-gluconate [periplasm]. GADktpp (EC 1.1.99.3), no gene assigned.

Genes: WP_043917495.1, WP_043920587.1

Subsystem: Glycolysis